Transport, Outer Membrane in Sphingobium yanoikuyae ATCC 51230
Subsystem of EMBL GEMs Sphingobium yanoikuyae ATCC 51230, a genome-scale metabolic model of Sphingobium yanoikuyae ATCC 51230. It holds 27 reactions and 14 genes.
The model file names no subsystems; reactions are grouped by the subsystem or pathway that their identifiers have in BiGG, VMH, KEGG or MetaCyc, so a group may be only a fragment of its pathway.

1. 1,4-alpha-D-glucan transport via diffusion (extracellular to periplasm) irreversible (14GLUCANtexi), EC 2.4.1.161
   1,4-alpha-D-glucan [extracellular space] => 1,4-alpha-D-glucan [periplasm]

2. 3,4DHBZt2 (3_4DHBZt2)
   3,4-Dihydroxybenzoate [extracellular space] <=> 3,4-Dihydroxybenzoate [periplasm]

3. 3-methylbutanoic acid transport via diffusion (extracellular to periplasm) (3MBtex)
   3-Methylbutanoic acid [extracellular space] <=> 3-Methylbutanoic acid [periplasm]
   Genes: WP_004210774.1

4. 4-hydroxybenzaldehyde transport via diffusion (extracellular to periplasm) (4HBALDtex)
   4-Hydroxybenzaldehyde [extracellular space] <=> 4-Hydroxybenzaldehyde [periplasm]
   Genes: WP_004210774.1

5. 4-Hydroxybenzoate transport (extracellular) (4HBZtex)
   4-Hydroxybenzoate [extracellular space] <=> 4-Hydroxybenzoate [periplasm]
   Genes: WP_004210774.1

6. Arsenate transporter (extracellular to periplasm) (ASO4tex)
   Arsenate [extracellular space] <=> Arsenate [periplasm]
   Genes: WP_004210774.1

7. Benzyl alcohol transport via diffusion (extraorganism to periplasm) (BZALCtex)
   Benzyl alcohol [periplasm] <=> Benzyl alcohol [extracellular space]
   Genes: WP_004210774.1

8. Benzoate transport via diffusion (extracellular to periplasm) (BZtex)
   Benzoate [extracellular space] <=> Benzoate [periplasm]
   Genes: WP_004210774.1

9. Fatty acid (dodecanoate) transport via facilitated irreversible diffusion (extracellular to periplasm) (DDCAtexi)
   Dodecanoate (n-C12:0) [extracellular space] => Dodecanoate (n-C12:0) [periplasm]
   Genes: A6768_RS21290

10. Fe-enterobactin transport via ton system (extracellular) (FEENTERtonex)
   Fe-enterobactin [extracellular space] + H+ [periplasm] => H+ [cytosol] + Fe-enterobactin [periplasm]
   Genes: (WP_004207531.1 and WP_004208852.1 and WP_004209369.1 and tolQ) or (WP_004208852.1 and WP_004209369.1 and tolQ and WP_004212907.1)

11. Guanine transport via diffusion (extracellular to periplasm) (GUAtex)
   Guanine [extracellular space] <=> Guanine [periplasm]
   Genes: WP_004210774.1

12. Hexadecanoate transport via facilitated irreversible diffusion (extracellular to periplasm) (HDCAtexi)
   Hexadecanoate (n-C16:0) [extracellular space] => Hexadecanoate (n-C16:0) [periplasm]
   Genes: A6768_RS21290

13. Hexadecenoate transport via facilitated irreversible diffusion (extracellular to periplasm) (HDCEAtexi)
   Hexadecenoate (n-C16:1) [extracellular space] => Hexadecenoate (n-C16:1) [periplasm]
   Genes: A6768_RS21290

14. 4-hydroxyphenylacetate transport via diffusion (extracellular to periplasm) (HPAtex)
   4-Hydroxyphenylacetate [extracellular space] <=> 4-Hydroxyphenylacetate [periplasm]
   Genes: WP_080604520.1

15. Isobutyrate transport via diffusion (extracellular to periplasm) (IBTtex)
   Isobutyrate [extracellular space] <=> Isobutyrate [periplasm]
   Genes: WP_004210774.1

16. Octadecanoate transport via facilitated irreversible diffusion (extracellular to periplasm) (OCDCAtexi)
   Octadecanoate (n-C18:0) [extracellular space] => Octadecanoate (n-C18:0) [periplasm]
   Genes: A6768_RS21290

17. Octadecenoate (n-C18:1) transport via facilitated irreversible diffusion (extracellular to periplasm) (OCDCEAtexi)
   Octadecenoate (n-C18:1) [extracellular space] => Octadecenoate (n-C18:1) [periplasm]
   Genes: A6768_RS21290

18. Salmochelin S4 Fe III transport via ton system extracellular (SALCHS4FEtonex)
   H+ [periplasm] + Salmochelin-S4-Fe-III [extracellular space] => H+ [cytosol] + Salmochelin-S4-Fe-III [periplasm]
   Genes: (WP_004207452.1 and WP_004208852.1 and WP_004209369.1 and tolQ) or (WP_004208852.1 and WP_004209369.1 and tolQ and WP_004212907.1) or (WP_004208852.1 and WP_004209369.1 and tolQ and WP_037491380.1) or (WP_004208852.1 and WP_004209369.1 and tolQ and WP_086012845.1)

19. Toluene  outer membrane porin transport (TOLtex)
   Toluene [extracellular space] <=> Toluene [periplasm]
   Genes: WP_004210774.1

20. Tetradecanoate transport via facilitated irreversible diffusion (extracellular to periplasm) (TTDCAtexi)
   Tetradecanoate (n-C14:0) [extracellular space] => Tetradecanoate (n-C14:0) [periplasm]
   Genes: A6768_RS21290

21. Tetradecenoate transport via facilitated irreversible diffusion (extracellular to periplasm) (TTDCEAtexi)
   Tetradecenoate (n-C14:1) [extracellular space] => Tetradecenoate (n-C14:1) [periplasm]
   Genes: A6768_RS21290

22. Vanillin transport via diffusion  extracellular to periplasm (VANLNtex)
   Vanillin [extracellular space] <=> Vanillin [periplasm]

23. Vanillate transport via diffusion  extracellular to periplasm (VANLTtex)
   Vanillate [extracellular space] <=> Vanillate [periplasm]

24. Novobiocin transport via diffusion (extracellular to periplasm) (NOVBCNtex)
   Novobiocin [extracellular space] <=> Novobiocin [periplasm]
   Genes: none (spontaneous)

25. Novobiocin transport via TolC system (NOVBCNtpp)
   H+ [periplasm] + Novobiocin [periplasm] => H+ [cytosol] + Novobiocin [extracellular space]
   Genes: A6768_RS10720 and A6768_RS10725 and WP_004210713.1

26. Rifampin transport via diffusion (extracellular to periplasm) (RFAMPtex)
   Rifampin [extracellular space] <=> Rifampin [periplasm]
   Genes: none (spontaneous)

27. Rifampin transport via TolC system (RFAMPtpp)
   H+ [periplasm] + Rifampin [periplasm] => H+ [cytosol] + Rifampin [extracellular space]
   Genes: A6768_RS10720 and A6768_RS10725 and WP_004210713.1

Genes: WP_004210774.1, A6768_RS21290, WP_004207531.1, WP_004208852.1, WP_004209369.1, tolQ, WP_004212907.1, WP_080604520.1, A6768_RS10720, A6768_RS10725, WP_004210713.1, WP_004207452.1, WP_037491380.1, WP_086012845.1